PpGpp biosynthesis in Propioniciclava sinopodophylli

Class: Purine metabolism. Proteins placed by automatic annotation (unreviewed entries).

Sub-pathway: ppGpp from GTP
Step 1 of 2: GTP diphosphokinase (EC 2.7.6.5). Genes: ET989_06910 (A0A4Q9KEB5)
  GTP + ATP = guanosine 3'-diphosphate 5'-triphosphate + AMP [RHEA:22088]
